# Protein biosynthesis > organelle machinery > plastidial ribosome biogenesis > rRNA maturation > exoribonuclease (RNase R)

Organism: Zea mays
Source: MapMan bin assignment (MapMan store resource 537)

Genes assigned to this bin (1):
- LOC103651024 (ribonuclease II, chloroplastic/mitochondrial)

Identifier: 17.6.2.1.9
Parent bin: Protein biosynthesis > organelle machinery > plastidial ribosome biogenesis > rRNA maturation
